One subsystem of EMBL GEMs Spirochaeta lutea JC230, a genome-scale metabolic model of Spirochaeta lutea JC230: 3 reactions and 2 genes.
The model file names no subsystems; reactions are grouped by the subsystem or pathway that their identifiers have in BiGG, VMH, KEGG or MetaCyc, so a group may be only a fragment of its pathway.

1. Starch hydrolysis by alpha-1,4-amylase and alpha-1,6 pullulanase
   499 H2O + Starch n=1200 repeat units (300 repeat units amylose, 900 repeat units amylopectin, corresponds to potatoe starch) => 100 D-Glucose + 100 Maltose + 300 Maltotriose  (extracellular space)
   Genes: WP_052078587.1 and WP_081941977.1

2. Amylose hydrolysis by alpha-1,4-amylase
   199 H2O + Amylose (n=300 repeat units, alpha-1,4-glc) => 100 D-Glucose + 100 Maltose  (extracellular space)
   Genes: WP_081941977.1

3. Pullulane hydrolysis by alpha-1,6 pullulanase and ?
   399 H2O + Pullulan (n=1200 repeat units, alpha-1,4 and alph-1,6 bounds) => 400 Maltotriose  (extracellular space)
   Genes: WP_052078587.1

Genes: WP_052078587.1, WP_081941977.1

Subsystem: Starch metabolism